PanModel (Yeast-Species-GEMs, pan): Fatty acid biosynthesis
Organism: Saccharomyces cerevisiae S288C
35 reactions and 10 genes.

1. acetyl-Coa carboxylase, EC 6.3.4.14, 6.4.1.2
   acetyl-CoA + ATP + bicarbonate → ADP + H+ + malonyl-CoA + phosphate  (mitochondrion)
   Genes: ACC1 [YNR016C]

2. malonyl-CoA-ACP transacylase, EC 2.3.1.39
   malonyl-CoA + ACP1 ⇌ carboxyacetyl-ACP + coenzyme A  (mitochondrion)
   Genes: ACP1 [YKL192C] and MCT1 [YOR221C]

3. B-ketoacyl-ACP synthase (acetoacetyl-ACP), EC 2.3.1.41
   acetyl-ACP + carboxyacetyl-ACP + H+ → carbon dioxide + ACP1 + acetoacetyl-ACP  (mitochondrion)
   Genes: CEM1 [YER061C] and ACP1 [YKL192C]

4. 3-oxoacyl-ACP reductase (3-hydroxybutanoyl-ACP), EC 1.1.1.100
   H+ + NADPH + acetoacetyl-ACP → NADP(+) + 3-hydroxybutanoyl-ACP  (mitochondrion)
   Genes: OAR1 [YKL055C]

5. B-ketoacyl-ACP synthase (3-oxo-hexanoyl-ACP), EC 2.3.1.41
   carboxyacetyl-ACP + H+ + butanoyl-ACP → carbon dioxide + ACP1 + 3-oxo-hexanoyl-ACP  (mitochondrion)
   Genes: CEM1 [YER061C] and ACP1 [YKL192C]

6. 3-oxoacyl-ACP reductase (3-hydroxyhexanoyl-ACP), EC 1.1.1.100
   H+ + NADPH + 3-oxo-hexanoyl-ACP → NADP(+) + 3-hydroxyhexanoyl-ACP  (mitochondrion)
   Genes: OAR1 [YKL055C]

7. B-ketoacyl-ACP synthase (3-oxo-octanoyl-ACP), EC 2.3.1.41
   carboxyacetyl-ACP + H+ + hexanoyl-ACP → carbon dioxide + ACP1 + 3-oxo-octanoyl-ACP  (mitochondrion)
   Genes: CEM1 [YER061C] and ACP1 [YKL192C]

8. 3-oxoacyl-ACP reductase (3-hydroxyoctanoyl-ACP), EC 1.1.1.100
   H+ + NADPH + 3-oxo-octanoyl-ACP → NADP(+) + 3-hydroxyoctanoyl-ACP  (mitochondrion)
   Genes: OAR1 [YKL055C]

9. acetyl-CoA carboxylase, reaction, EC 6.3.4.14
   acetyl-CoA + ATP + bicarbonate → ADP + H+ + malonyl-CoA + phosphate  (cytoplasm)
   Genes: BPL1 [YDL141W] and ACC1 [YNR016C]

10. fatty-acyl-CoA synthase (n-C16:0CoA), EC 2.3.1.86
   acetyl-CoA + 21 H+ + 7 malonyl-CoA + 14 NADPH → 7 carbon dioxide + 7 coenzyme A + 7 H2O + 14 NADP(+) + palmitoyl-CoA  (cytoplasm)
   Genes: FAS1 [YKL182W] and FAS2 [YPL231W]

11. fatty-acyl-CoA synthase (n-C18:0CoA), EC 2.3.1.86
   acetyl-CoA + 24 H+ + 8 malonyl-CoA + 16 NADPH → 8 carbon dioxide + 8 coenzyme A + 8 H2O + 16 NADP(+) + stearoyl-CoA  (cytoplasm)
   Genes: FAS1 [YKL182W] and FAS2 [YPL231W]

12. fatty-acid--CoA ligase (decanoate), EC 6.2.1.3
   ATP + coenzyme A + decanoate ⇌ AMP + decanoyl-CoA + diphosphate  (peroxisome)
   Genes: FAA2 [YER015W]

13. fatty-acid--CoA ligase (dodecanoate), EC 6.2.1.3
   ATP + coenzyme A + laurate ⇌ AMP + diphosphate + lauroyl-CoA  (peroxisome)
   Genes: FAA2 [YER015W]

14. fatty-acid--CoA ligase (hexadecanoate), EC 6.2.1.3
   ATP + coenzyme A + palmitate ⇌ AMP + diphosphate + palmitoyl-CoA  (peroxisome)
   Genes: FAA2 [YER015W]

15. fatty-acid--CoA ligase (octanoate), EC 6.2.1.3
   ATP + coenzyme A + octanoate ⇌ AMP + diphosphate + octanoyl-CoA  (peroxisome)
   Genes: FAA2 [YER015W]

16. fatty-acid--CoA ligase (tetradecanoate), EC 6.2.1.3
   ATP + coenzyme A + myristate ⇌ AMP + diphosphate + myristoyl-CoA  (peroxisome)
   Genes: FAA2 [YER015W]

17. fatty-acid--CoA ligase (dodecanoate), ER membrane, EC 6.2.1.3
   coenzyme A + ATP + laurate ⇌ lauroyl-CoA + AMP + diphosphate  (endoplasmic reticulum membrane)
   Genes: FAA1 [YOR317W]

18. fatty-acid--CoA ligase (tetradecanoate), ER membrane, EC 6.2.1.3
   coenzyme A + ATP + myristate ⇌ myristoyl-CoA + AMP + diphosphate  (endoplasmic reticulum membrane)
   Genes: FAA1 [YOR317W]

19. fatty-acid--CoA ligase (hexadecanoate), ER membrane, EC 6.2.1.3
   coenzyme A + ATP + palmitate ⇌ palmitoyl-CoA + AMP + diphosphate  (endoplasmic reticulum membrane)
   Genes: FAA1 [YOR317W]

20. fatty-acid--CoA ligase (hexadecenoate), ER membrane, EC 6.2.1.3
   coenzyme A + ATP + palmitoleate ⇌ palmitoleoyl-CoA(4-) + AMP + diphosphate  (endoplasmic reticulum membrane)
   Genes: FAA1 [YOR317W]

21. fatty-acid--CoA ligase (octadecanoate), ER membrane, EC 6.2.1.3
   coenzyme A + ATP + stearate ⇌ stearoyl-CoA + AMP + diphosphate  (endoplasmic reticulum membrane)
   Genes: FAA1 [YOR317W]

22. fatty-acid--CoA ligase (octadecenoate), ER membrane, EC 6.2.1.3
   coenzyme A + ATP + oleate ⇌ oleoyl-CoA + AMP + diphosphate  (endoplasmic reticulum membrane)
   Genes: FAA1 [YOR317W]

23. fatty-acid--CoA ligase (dodecanoate), lipid particle, EC 6.2.1.3
   coenzyme A + ATP + laurate ⇌ diphosphate + AMP + lauroyl-CoA  (lipid particle)
   Genes: FAA1 [YOR317W]

24. fatty-acid--CoA ligase (tetradecanoate), lipid particle, EC 6.2.1.3
   coenzyme A + ATP + myristate ⇌ diphosphate + AMP + myristoyl-CoA  (lipid particle)
   Genes: FAA1 [YOR317W]

25. fatty-acid--CoA ligase (hexadecanoate), lipid particle, EC 6.2.1.3
   coenzyme A + ATP + palmitate ⇌ diphosphate + AMP + palmitoyl-CoA  (lipid particle)
   Genes: FAA1 [YOR317W]

26. fatty-acid--CoA ligase (hexadecenoate), lipid particle, EC 6.2.1.3
   coenzyme A + ATP + palmitoleate ⇌ diphosphate + AMP + palmitoleoyl-CoA(4-)  (lipid particle)
   Genes: FAA1 [YOR317W]

27. fatty-acid--CoA ligase (octadecanoate), lipid particle, EC 6.2.1.3
   coenzyme A + ATP + stearate ⇌ diphosphate + AMP + stearoyl-CoA  (lipid particle)
   Genes: FAA1 [YOR317W]

28. fatty-acid--CoA ligase (octadecenoate), lipid particle, EC 6.2.1.3
   coenzyme A + ATP + oleate ⇌ diphosphate + AMP + oleoyl-CoA  (lipid particle)
   Genes: FAA1 [YOR317W]

29. fatty-acid--CoA ligase (hexadecenoate), peroxisome, EC 6.2.1.3
   ATP + coenzyme A + palmitoleate ⇌ AMP + diphosphate + palmitoleoyl-CoA(4-)  (peroxisome)
   Genes: FAA2 [YER015W]

30. fatty-acid--CoA ligase (octadecanoate), peroxisome, EC 6.2.1.3
   ATP + coenzyme A + stearate ⇌ AMP + diphosphate + stearoyl-CoA  (peroxisome)
   Genes: FAA2 [YER015W]

31. fatty-acid--CoA ligase (octadecenoate), peroxisome, EC 6.2.1.3
   ATP + coenzyme A + oleate ⇌ AMP + diphosphate + oleoyl-CoA  (peroxisome)
   Genes: FAA2 [YER015W]

32. fatty-acid--CoA ligase (arachidate), cell envelope, EC 6.2.1.3
   ATP + coenzyme A + arachidate ⇌ AMP + diphosphate + icosanoyl-CoA  (cell envelope)
   Genes: FAA1 [YOR317W]

33. fatty-acid--CoA ligase (behenate), cell envelope, EC 6.2.1.3
   ATP + coenzyme A + behenate ⇌ AMP + diphosphate + docosanoyl-CoA  (cell envelope)
   Genes: FAA1 [YOR317W]

34. fatty-acid--CoA ligase (lignoceric acid), cell envelope, EC 6.2.1.3
   ATP + coenzyme A + lignoceric acid ⇌ AMP + diphosphate + tetracosanoyl-CoA  (cell envelope)
   Genes: FAA1 [YOR317W]

35. fatty-acid--CoA ligase (cerotic acid), cell envelope, EC 6.2.1.3
   ATP + coenzyme A + cerotic acid ⇌ AMP + diphosphate + hexacosanoyl-CoA  (cell envelope)
   Genes: FAA1 [YOR317W]

Genes: ACC1, BPL1, FAA2, ACP1, MCT1, FAS1, FAS2, CEM1, OAR1, FAA1